Gut microbiome atlas model msp_1983: Peptidoglycan biosynthesis
Organism: unclassified Prevotella (metagenomic species pangenome msp_1983)
8 reactions.
The model file names no subsystems; reactions are grouped by the subsystem or pathway that their identifiers have in BiGG, VMH, KEGG or MetaCyc, so a group may be only a fragment of its pathway.

1. UDP-N-acetylmuramoyl-L-alanyl-D-glutamyl-L-lysine:alanyl-D-alanine, EC 6.3.2.10
   ATP + Ala-Ala + UDP-N-acetylmuramoyl-L-alanyl-D-glutamyl-L-lysine -> ADP + Phosphate + H+ + UDP-N-acetylmuramoyl-L-alanyl-D-glutamyl-L-lysyl-D-alanyl-D-alanine  (cytosol)

2. UDP-N-acetylmuramoyl-L-alanyl-D-glutamyl-L-lysine:alanyl-D-alanine, EC 6.3.2.10
   ATP + Ala-Ala + UDP-N-acetylmuramoyl-L-alanyl-gamma-D-glutamyl-L-lysine -> ADP + Phosphate + H+ + UDPMurAc(oyl-L-Ala-D-gamma-Glu-L-Lys-D-Ala-D-Ala)  (cytosol)

3. UDPMurAc(oyl-L-Ala-D-gamma-Glu-L-Lys-D-Ala-D-Ala):undecaprenyl-, EC 2.7.8.13
   Undecaprenylphosphate + UDPMurAc(oyl-L-Ala-D-gamma-Glu-L-Lys-D-Ala-D-Ala) <-> UMP + MurAc(oyl-L-Ala-D-gamma-Glu-L-Lys-D-Ala-D-Ala)-diphospho- undecaprenol  (cytosol)

4. UDPMurAc(oyl-L-Ala-D-gamma-Glu-L-Lys-D-Ala-D-Ala):undecaprenyl-, EC 2.7.8.13
   Undecaprenylphosphate + UDP-N-acetylmuramoyl-L-alanyl-D-glutamyl-6-carboxy-L-lysyl-D-alanyl- D-alanine <-> UMP + Undecaprenyl-diphospho-N-acetylmuramoyl-L-alanyl-D-glutamyl-meso-2-6-diaminopimeloyl-D-alanyl-D-alanine  (cytosol)

5. UDP-N-acetylglucosamine-N-acetylmuramyl-(pentapeptide)pyrophosphoryl-undecaprenol N-acetylglucosamine transferase, EC 2.4.1.227
   UDP-N-acetylglucosamine + Undecaprenyl-diphospho-N-acetylmuramoyl-L-alanyl-D-glutamyl-meso-2-6-diaminopimeloyl-D-alanyl-D-alanine <-> UDP + Undecaprenyl-diphospho-N-acetylmuramoyl--N-acetylglucosamine-L-ala-D-glu-meso-2-6-diaminopimeloyl-D-ala-D-ala  (cytosol)

6. UDP-N-acetylglucosamine-N-acetylmuramyl-(pentapeptide)pyrophosphoryl-undecaprenol N-acetylglucosamine transferase, EC 2.4.1.227
   UDP-N-acetylglucosamine + MurAc(oyl-L-Ala-D-gamma-Glu-L-Lys-D-Ala-D-Ala)-diphospho- undecaprenol <-> UDP + Undecaprenyl-diphospho-N-acetylmuramoyl-(N-acetylglucosamine)-L-alanyl-gamma-D-glutamyl-L-lysyl-D-alanyl-D-alanine  (cytosol)

7. ATP:undecaprenol phosphotransferase, EC 2.7.1.66
   ATP + Undecaprenol -> ADP + Undecaprenylphosphate  (cytosol)

8. Undecaprenyl-diphosphate phosphohydrolase, EC 3.6.1.27
   H2O + Bactoprenyl diphosphate -> Phosphate + H+ + Undecaprenylphosphate  (cytosol)